# Mismatch repair - Gordonia polyisoprenivorans
KEGG pathway gpo03430
Organism: Gordonia polyisoprenivorans (Prokaryotes > Bacteria > Actinomycetota > Gordonia)
Genes are placed on KEGG's reference pathway by orthology. The organism may not use every step.
Class: Genetic Information Processing > Replication and repair

DNA mismatch repair (MMR) is a highly conserved biological pathway that plays a key role in maintaining genomic stability. MMR corrects DNA mismatches generated during DNA replication, thereby preventing mutations from becoming permanent in dividing cells. MMR also suppresses homologous recombination and was recently shown to play a role in DNA damage signaling. Defects in MMR are associated with genome-wide instability, predisposition to certain types of cancer including HNPCC, resistance to certain chemotherapeutic agents, and abnormalities in meiosis and sterility in mammalian systems. The Escherichia coli MMR pathway has been extensively studied and is well characterized. In E. coli, the mismatch-activated MutS-MutL-ATP complex licenses MutH to incise the nearest unmethylated GATC sequence. UvrD and an exonuclease generate a gap. This gap is filled by pol III and DNA ligase. The GATC sites are then methylated by Dam. Several human MMR proteins have been identified based on their homology to E. coli MMR proteins. These include human homologs of MutS and MutL. Although E. coli MutS and MutL proteins are homodimers, human MutS and MutL homologs are heterodimers. The role of hemimethylated dGATC sites as a signal for strand discrimination is not conserved from E. coli to human. Human MMR is presumed to be nick-directed in vivo, and is thought to discriminate daughter and template strands using a strand-specific nick.

## Genes
uvrD1 (GPOL_c33540): DNA helicase II [K03657; EC 5.6.2.4]
uvrD2 (GPOL_c33600): DNA helicase II [K03657; EC 5.6.2.4]
pcrA (GPOL_c38390): ATP-dependent DNA helicase PcrA [K03657; EC 5.6.2.4]
xseA (GPOL_c15730): exodeoxyribonuclease 7 large subunit XseA [K03601; EC 3.1.11.6]
xseB (GPOL_c15720): exodeoxyribonuclease 7 small subunit XseB [K03602; EC 3.1.11.6]
GPOL_c49140: putative single-strand binding protein [K03111]
dnaE1 (GPOL_c27520): DNA polymerase III alpha subunit [K02337; EC 2.7.7.7]
dnaN (GPOL_c00020): DNA polymerase III beta subunit [K02338; EC 2.7.7.7]
dnaX (GPOL_c47090): DNA polymerase III [K02343; EC 2.7.7.7]
GPOL_c29630: DNA polymerase III delta subunit [K02340; EC 2.7.7.7]
GPOL_c07620: DNA polymerase III delta prime subunit [K02341; EC 2.7.7.7]
GPOL_c02150: putative exonuclease RNase T/DNA polymerase III [K02342; EC 2.7.7.7]
GPOL_c28090: DNA polymerase III epsilon subunit [K02342; EC 2.7.7.7]
ligA (GPOL_c30350): DNA ligase LigA [K01972; EC 6.5.1.2]
